SNCAIP: predicted functional interactions
Reactome functional interaction network. Organism: Homo sapiens.

SNCAIP has a predicted functional interaction (classifier score) with SNCB (0.90).